Organism: Geococcyx californianus. Proteins placed by automatic annotation (unreviewed entries).

Member: [heparan sulfate]-glucosamine N-sulfotransferase (EC 2.8.2.8). Genes: Ndst1 (GEOCAL_R06836, A0A7K4JPM6)
  alpha-D-glucosaminyl-[heparan sulfate](n) + 3'-phosphoadenylyl sulfate = N-sulfo-alpha-D-glucosaminyl-[heparan sulfate](n) + adenosine 3',5'-bisphosphate + 2 H(+) [RHEA:21980]
Member: protein xylosyltransferase (EC 2.4.2.26). Genes: Xylt1 (GEOCAL_R11720, A0A7K4IVS2), Xylt2 (GEOCAL_R07480, A0A7K4JRG1)
  L-seryl-[protein] + UDP-alpha-D-xylose = 3-O-(beta-D-xylosyl)-L-seryl-[protein] + UDP + H(+) [RHEA:50192]
Other members. Genes: Ndst2 (GEOCAL_R00102, A0A7K4IYF0)

Pathway: heparan sulfate biosynthesis (glycan metabolism) in Geococcyx californianus.
